Methionine biosynthesis in Intestinibacillus NTUH-41-i26

Genome GCF_032769475.1 (Clostridia); 6 of 10 orthologous groups present.

- ThrA, Homoserine dehydrogenase (COG0460; EC 1.1.1.3): RX717_RS08100 (WP_107630468.1, 403 aa)
  (1) L-homoserine + NAD(+) = L-aspartate 4-semialdehyde + NADH + H(+). (2) L-homoserine + NADP(+) = L-aspartate 4-semialdehyde + NADPH + H(+)
- MetA, Homoserine O-succinyltransferase (COG1897; EC 2.3.1.46): RX717_RS09460 (WP_107632039.1, 304 aa)
  L-homoserine + succinyl-CoA = O-succinyl-L-homoserine + CoA
- MET17, O-acetylhomoserine sulfhydrylase (COG2873; EC 2.5.1.49): RX717_RS04115 (WP_054327733.1, 422 aa), RX717_RS06200 (WP_107630690.1, 430 aa)
  O-acetyl-L-homoserine + methanethiol = L-methionine + acetate + H(+)
- MetH1, Methionine synthase I (cobalamin-dependent), methyltransferase domain (COG0646; EC 2.1.1.13): RX717_RS08025 (WP_107630477.1, 788 aa)
  (6S)-5-methyl-5,6,7,8-tetrahydrofolate + L-homocysteine = (6S)-5,6,7,8-tetrahydrofolate + L-methionine
- MetH2, Methionine synthase I, cobalamin-binding domain (COG1410; EC 2.1.1.13): RX717_RS08025 (WP_107630477.1, 788 aa), RX717_RS08030 (WP_107630476.1, 214 aa)
  (6S)-5-methyl-5,6,7,8-tetrahydrofolate + L-homocysteine = (6S)-5,6,7,8-tetrahydrofolate + L-methionine
- MetK, S-adenosylmethionine synthetase (COG0192; EC 2.5.1.6): RX717_RS12295 (WP_107631697.1, 394 aa)
  L-methionine + ATP + H2O = S-adenosyl-L-methionine + phosphate + diphosphate
Not found in this genome: MetC (COG0626), MET2 (COG2021), MetE (COG0620), MetK2 (COG1812)
